Phosphatidylglycerol biosynthesis in Herbinix luporum

Class: Phospholipid metabolism. Proteins placed by automatic annotation (unreviewed entries).

Sub-pathway: phosphatidylglycerol from CDP-diacylglycerol
Step 1 of 2: CDP-diacylglycerol--glycerol-3-phosphate 1-phosphatidyltransferase (EC 2.7.8.5). Genes: SD1D_1095 (A0A0K8J4R9)
  a CDP-1,2-diacyl-sn-glycerol + sn-glycerol 3-phosphate = a 1,2-diacyl-sn-glycero-3-phospho-(1'-sn-glycero-3'-phosphate) + CMP + H(+) [RHEA:12593]

Not placed at a step:
Other members. Genes: SD1D_0698 (A0A0K8J3P3)
